# Butanoate metabolism - Azospirillum oryzae
KEGG pathway aoz00650
Organism: Azospirillum oryzae (Prokaryotes > Bacteria > Alphaproteobacteria > Azospirillum)
The steps and any description are KEGG's general ones. This genome's genes are matched to them by orthology.
Only part of this genome's gene assignments is listed here.
Class: Metabolism > Carbohydrate metabolism

## GABA (gamma-Aminobutyrate) shunt (module M00027, partly present)
1) L-Glutamate => 4-Aminobutanoate. Reaction R00261.
2) 4-Aminobutanoate <=> Succinate semialdehyde. 4-Aminobutanoate + 2-Oxoglutarate <=> Succinate semialdehyde + L-Glutamate (R01648, EC 2.6.1.19). Catalysed by 4-aminobutyrate aminotransferase / (S)-3-amino-2-methylpropionate transaminase / 5-aminovalerate transaminase: gabT (HUE56_01355). Alternatively: 4-Aminobutanoate + Pyruvate <=> Succinate semialdehyde + L-Alanine (R10178, EC 2.6.1.96). Catalysed by 4-aminobutyrate---pyruvate transaminase: HUE56_10985, HUE56_28285.
3) Succinate semialdehyde => Succinate. Succinate semialdehyde + NAD+ + H2O <=> Succinate + NADH + H+ (R00713, EC 1.2.1.16). Catalysed by succinate-semialdehyde dehydrogenase / glutarate-semialdehyde dehydrogenase: HUE56_01360, HUE56_02235, HUE56_26105. Alternatively: Succinate semialdehyde + NADP+ + H2O <=> Succinate + NADPH + H+ (R00714, EC 1.2.1.16, 1.2.1.79). Catalysed by succinate-semialdehyde dehydrogenase / glutarate-semialdehyde dehydrogenase: HUE56_01360, HUE56_02235, HUE56_26105.

## Ketone body biosynthesis, acetyl-CoA => acetoacetate/3-hydroxybutyrate/acetone (module M00088, partly present)
1) Acetyl-CoA <=> Acetoacetyl-CoA. 2 Acetyl-CoA <=> CoA + Acetoacetyl-CoA (R00238, EC 2.3.1.9). Catalysed by acetyl-CoA C-acetyltransferase: HUE56_02380, HUE56_03245, HUE56_08355, HUE56_13075, HUE56_26860, HUE56_28340.
2) Acetoacetyl-CoA + Acetyl-CoA => (S)-3-Hydroxy-3-methylglutaryl-CoA. Reaction R01978.
3) (S)-3-Hydroxy-3-methylglutaryl-CoA => Acetoacetate + Acetyl-CoA. (S)-3-Hydroxy-3-methylglutaryl-CoA <=> Acetyl-CoA + Acetoacetate (R01360, EC 4.1.3.4). Catalysed by hydroxymethylglutaryl-CoA lyase: HUE56_26885.
4) Acetoacetate <=> (R)-3-Hydroxybutanoate. (R)-3-Hydroxybutanoate + NAD+ <=> Acetoacetate + NADH + H+ (R01361, EC 1.1.1.30). Catalysed by 3-hydroxybutyrate dehydrogenase: HUE56_05855, HUE56_08775, HUE56_22230.
5) From the product of step 3: Acetoacetate => Acetone. Reaction R01366.

## Further reactions
  Acetoacetyl-CoA <=> Acetoacetate. Acetoacetyl-CoA + Acetate <=> Acetoacetate + Acetyl-CoA (R01359, EC 2.8.3.8). Catalysed by acetate CoA/acetoacetate CoA-transferase alpha subunit: HUE56_05865, HUE56_08370; acetate CoA/acetoacetate CoA-transferase beta subunit: HUE56_05860, HUE56_08365.
  Acetoacetate => Acetoacetyl-CoA. ATP + Acetoacetate + CoA <=> AMP + Diphosphate + Acetoacetyl-CoA (R01357, EC 6.2.1.16). Catalysed by acetoacetyl-CoA synthetase: HUE56_16690.
  Succinate <=> Fumarate. Quinone + Succinate <=> Hydroquinone + Fumarate (R02164, EC 1.3.5.1). Catalysed by succinate dehydrogenase flavoprotein subunit: HUE56_11135, HUE56_26080; succinate dehydrogenase iron-sulfur subunit: HUE56_11140; succinate dehydrogenase cytochrome b subunit: sdhC (HUE56_11125); succinate dehydrogenase membrane anchor subunit: sdhD (HUE56_11130).
  (R)-Malate <=> Pyruvate. (R)-Malate + NAD+ <=> Pyruvate + CO2 + NADH + H+ (R00215, EC 1.1.1.83). Catalysed by tartrate dehydrogenase/decarboxylase / D-malate dehydrogenase: HUE56_02240.
  Pyruvate => Acetyl-CoA. Acetyl-CoA + Formate <=> CoA + Pyruvate (R00212, EC 2.3.1.54). Catalysed by formate C-acetyltransferase: pflB (HUE56_03610).
  Pyruvate => (S)-2-Acetolactate. (S)-2-Acetolactate + CO2 <=> 2 Pyruvate (R00226, EC 2.2.1.6). Catalysed by acetolactate synthase I/II/III large subunit: HUE56_02040, HUE56_13740, HUE56_25760; acetolactate synthase I/III small subunit: ilvN (HUE56_13745).
  (R)-Acetoin <=> (R,R)-Butane-2,3-diol. (R,R)-Butane-2,3-diol + NAD+ <=> (R)-Acetoin + NADH + H+ (R02946, EC 1.1.1.4). Catalysed by (R,R)-butanediol dehydrogenase / meso-butanediol dehydrogenase / diacetyl reductase: HUE56_19715; meso-butanediol dehydrogenase / (S,S)-butanediol dehydrogenase / diacetyl reductase: HUE56_19710; alcohol / (R,R)-butanediol / aldehyde dehydrogenase: HUE56_25265.
  Diacetyl => (R)-Acetoin. (R)-Acetoin + NAD+ <=> Diacetyl + NADH + H+ (R02855, EC 1.1.1.303). Catalysed by (R,R)-butanediol dehydrogenase / meso-butanediol dehydrogenase / diacetyl reductase: HUE56_19715; meso-butanediol dehydrogenase / (S,S)-butanediol dehydrogenase / diacetyl reductase: HUE56_19710.
  Diacetyl => (S)-Acetoin. Diacetyl + NADH + H+ <=> (S)-Acetoin + NAD+ (R09078, EC 1.1.1.304). Catalysed by meso-butanediol dehydrogenase / (S,S)-butanediol dehydrogenase / diacetyl reductase: HUE56_19710; meso-butanediol dehydrogenase / (S,S)-butanediol dehydrogenase / diacetyl reductase: HUE56_28260.
  (S)-Acetoin <=> (S,S)-Butane-2,3-diol. (S,S)-Butane-2,3-diol + NAD+ <=> (S)-Acetoin + NADH + H+ (R03707, EC 1.1.1.76). Catalysed by meso-butanediol dehydrogenase / (S,S)-butanediol dehydrogenase / diacetyl reductase: HUE56_19710; meso-butanediol dehydrogenase / (S,S)-butanediol dehydrogenase / diacetyl reductase: HUE56_28260.
  Pyruvate => Acetyl-CoA. 2 Reduced ferredoxin + Acetyl-CoA + CO2 + 2 H+ <=> 2 Oxidized ferredoxin + Pyruvate + CoA (R01196, EC 1.2.7.1). Catalysed by pyruvate-ferredoxin/flavodoxin oxidoreductase: nifJ (HUE56_03645).
  Butanal => Butanoyl-CoA. Butanal + CoA + NAD+ <=> Butanoyl-CoA + NADH + H+ (R01172, EC 1.2.1.10). Catalysed by acetaldehyde dehydrogenase / alcohol dehydrogenase: adhE (HUE56_25325).
  Butanoyl-CoA => Crotonoyl-CoA. Butanoyl-CoA + FAD <=> FADH2 + Crotonoyl-CoA (R01175, EC 1.3.8.1). Catalysed by butyryl-CoA dehydrogenase: HUE56_26085, HUE56_26865.
  Butanoyl-CoA <=> Butanoic acid. Butanoyl-CoA + Acetate <=> Butanoic acid + Acetyl-CoA (R01179, EC 2.8.3.8). Catalysed by acetate CoA/acetoacetate CoA-transferase alpha subunit: HUE56_05865, HUE56_08370; acetate CoA/acetoacetate CoA-transferase beta subunit: HUE56_05860, HUE56_08365.
  Crotonoyl-CoA <=> (S)-3-Hydroxybutanoyl-CoA. (S)-3-Hydroxybutanoyl-CoA <=> Crotonoyl-CoA + H2O (R03026, EC 4.2.1.17). Catalysed by enoyl-CoA hydratase: HUE56_09420.
  (S)-3-Hydroxybutanoyl-CoA <=> Acetoacetyl-CoA. (S)-3-Hydroxybutanoyl-CoA + NAD+ <=> Acetoacetyl-CoA + NADH + H+ (R01975, EC 1.1.1.35). Catalysed by 3-hydroxyacyl-CoA dehydrogenase: HUE56_01235, HUE56_28305.
  (S)-3-Hydroxybutanoyl-CoA <=> Acetoacetyl-CoA. (S)-3-Hydroxybutanoyl-CoA + NADP+ <=> Acetoacetyl-CoA + NADPH + H+ (R01976, EC 1.1.1.157). Catalysed by 3-hydroxybutyryl-CoA dehydrogenase: paaC (HUE56_04050), HUE56_08785, HUE56_23070, HUE56_23960.
  (R)-3-Hydroxybutanoyl-CoA <=> Acetoacetyl-CoA. (R)-3-Hydroxybutanoyl-CoA + NADP+ <=> Acetoacetyl-CoA + NADPH + H+ (R01977, EC 1.1.1.36). Catalysed by acetoacetyl-CoA reductase: phbB (HUE56_13080).
  (R)-3-Hydroxybutanoyl-CoA <=> Crotonoyl-CoA. (R)-3-Hydroxybutanoyl-CoA <=> Crotonoyl-CoA + H2O (R03027, EC 4.2.1.55). Catalysed by 3-hydroxybutyryl-CoA dehydratase: HUE56_20650, HUE56_26220.
  (R)-3-Hydroxybutanoyl-CoA <=> Poly-beta-hydroxybutyrate. n (R)-3-Hydroxybutanoyl-CoA <=> Poly-beta-hydroxybutyrate + n CoA (R04254, EC 2.3.1.304). Catalysed by poly[(R)-3-hydroxyalkanoate] polymerase subunit PhaC: HUE56_13070, phaC (HUE56_27055).
  Poly-beta-hydroxybutyrate <=> (R)-3-((R)-3-Hydroxybutanoyloxy)butanoate. Poly-beta-hydroxybutyrate + H2O <=> Poly[(R)-3-hydroxybutanoate]x + (R)-3-((R)-3-Hydroxybutanoyloxy)butanoate (R05118, EC 3.1.1.75). Catalysed by poly(3-hydroxybutyrate) depolymerase: HUE56_05340.
  4-Hydroxybutanoic acid <=> Succinate semialdehyde. 4-Hydroxybutanoic acid + NAD+ <=> Succinate semialdehyde + NADH + H+ (R01644, EC 1.1.1.61). Catalysed by 4-hydroxybutyrate dehydrogenase: HUE56_26230.
  Maleic acid <=> Fumarate (R01087, EC 5.2.1.1). Catalysed by maleate isomerase: HUE56_08285.
  2-Hydroxyglutarate <=> 2-Hydroxyglutaryl-CoA. Acetyl-CoA + 2-Hydroxyglutarate <=> Acetate + 2-Hydroxyglutaryl-CoA (R04000, EC 2.8.3.12). Catalysed by glutaconate CoA-transferase, subunit A: HUE56_05640; glutaconate CoA-transferase, subunit B: HUE56_05645.
  Succinyl-CoA <=> Succinate. Succinyl-CoA + Acetate <=> Acetyl-CoA + Succinate (R10343, EC 2.8.3.18). Catalysed by succinyl-CoA:acetate CoA-transferase: HUE56_05115.
  meso-2,3-Butanediol <=> (S)-Acetoin. meso-2,3-Butanediol + NAD+ <=> (S)-Acetoin + NADH + H+ (R10504, EC 1.1.1.-). Catalysed by (R,R)-butanediol dehydrogenase / meso-butanediol dehydrogenase / diacetyl reductase: HUE56_19715.
  meso-2,3-Butanediol <=> (R)-Acetoin. meso-2,3-Butanediol + NAD+ <=> (R)-Acetoin + NADH + H+ (R10505, EC 1.1.1.-). Catalysed by meso-butanediol dehydrogenase / (S,S)-butanediol dehydrogenase / diacetyl reductase: HUE56_19710; meso-butanediol dehydrogenase / (S,S)-butanediol dehydrogenase / diacetyl reductase: HUE56_28260.
  Propane => Propan-2-ol. Propane + NADH + H+ + Oxygen <=> Propan-2-ol + NAD+ + H2O (R10702, EC 1.14.13.227). Catalysed by propane 2-monooxygenase large subunit: HUE56_03145; propane 2-monooxygenase small subunit: HUE56_03135; propane monooxygenase reductase component: HUE56_03140.
